UMP biosynthesis via salvage pathway in Actinoplanes derwentensis

Class: Pyrimidine metabolism. Proteins placed by automatic annotation (unreviewed entries).

Sub-pathway: UMP from uracil
Step 1 of 1: uracil phosphoribosyltransferase (EC 2.4.2.9). Genes: SAMN04489716_7608 (A0A1H2D1F9)
  UMP + diphosphate = 5-phospho-alpha-D-ribose 1-diphosphate + uracil [RHEA:13017]
